One subsystem of AGORA 1.03 Staphylococcus caprae C87, a genome-scale metabolic model of Staphylococcus caprae C87: 10 reactions and 10 genes.

reaction | equation | compartment | EC | gene rule | PMID
glutamate-1-semialdehyde aminotransferase | L-Glutamate 1-semialdehyde <=> 5-Amino-4-oxopentanoate | cytosol | 5.4.3.8 | g.1456.peg.75 or g.1456.peg.678 | -
Porphobilinogen Synthase | 2 5-Amino-4-oxopentanoate => 2 H2O + H+ + Porphobilinogen | cytosol | 4.2.1.24 | g.1456.peg.994 | -
Hydroxymethylbilane Synthase | H2O + 4 Porphobilinogen => Hydroxymethylbilane + 4 Ammonium | cytosol | 2.5.1.61, 4.3.1.8 | g.1456.peg.584 | -
Uroporphyrinogen-Iii Synthase | Hydroxymethylbilane => H2O + Uroporphyrinogen III | cytosol | 4.2.1.75 | g.1456.peg.258 | -
Uroporphyrinogen Decarboxylase (Uroporphyrinogen Iii) | 4 H+ + Uroporphyrinogen III => 4 CO2 + Coproporphyrinogen III | cytosol | 4.1.1.37 | g.1456.peg.748 | -
Coproporphyrinogen Oxidase (O2 Required) | Coproporphyrinogen III + 2 H+ + O2 => 2 CO2 + 2 H2O + Protoporphyrinogen IX | cytosol | 1.3.3.3 | g.1456.peg.862 | -
protoporphyrin hydrolase | 3 O2 + 2 Protoporphyrinogen IX => 6 H2O + 2 Protoporphyrin | cytosol | - | g.1456.peg.553 | -
Ferrochelatase, Cytosol | Fe2+ + Protoporphyrin => 2 H+ + Protoheme | cytosol | - | g.1456.peg.942 | -
Heme O synthase | Farnesyl diphosphate + H2O + Protoheme => Heme O + Diphosphate | cytosol | 2.5.1.- | g.1456.peg.1493 | -
uroporphyrinogen decarboxylase (uroporphyrinogen I) | UroporphyrinogenI + 4 H+ => 4 CO2 + Coproporphyrinogen I | cytosol | - | g.1456.peg.748 | -

Genes: g.1456.peg.862, g.1456.peg.942, g.1456.peg.75, g.1456.peg.678, g.1456.peg.1493, g.1456.peg.584, g.1456.peg.994, g.1456.peg.553, g.1456.peg.258, g.1456.peg.748

Subsystem: Heme synthesis